Pathway: Alanine, aspartate and glutamate metabolism - Neotabrizicola shimadae
KEGG pathway nsm00250
Organism: Neotabrizicola shimadae (Prokaryotes > Bacteria > Alphaproteobacteria > Neotabrizicola)
Derived from the reference map by orthology, which does not show that the pathway is active here.
Class: Metabolism > Amino acid metabolism

[GABA (gamma-Aminobutyrate) shunt (module M00027, partly present)]
(1) L-Glutamate => 4-Aminobutanoate. Reaction R00261. No gene is listed for this step.
(2) 4-Aminobutanoate <=> Succinate semialdehyde. 4-Aminobutanoate + 2-Oxoglutarate <=> Succinate semialdehyde + L-Glutamate (R01648, EC 2.6.1.19). Catalysed by 4-aminobutyrate aminotransferase: JO391_06210.
(3) Succinate semialdehyde => Succinate. Succinate semialdehyde + NAD+ + H2O <=> Succinate + NADH + H+ (R00713, EC 1.2.1.16). Catalysed by succinate-semialdehyde dehydrogenase / glutarate-semialdehyde dehydrogenase: JO391_15240, JO391_17905, JO391_10445. Alternatively: Succinate semialdehyde + NADP+ + H2O <=> Succinate + NADPH + H+ (R00714, EC 1.2.1.16, 1.2.1.79). Catalysed by succinate-semialdehyde dehydrogenase / glutarate-semialdehyde dehydrogenase: JO391_15240, JO391_17905, JO391_10445.

[Further reactions]
  L-Glutamate <=> Ammonia + 2-Oxoglutarate. L-Glutamate + NAD+ + H2O <=> 2-Oxoglutarate + Ammonia + NADH + H+ (R00243, EC 1.4.1.3). Catalysed by glutamate dehydrogenase (NAD(P)+): JO391_02980.
  L-Glutamate <=> Ammonia + 2-Oxoglutarate. L-Glutamate + NADP+ + H2O <=> 2-Oxoglutarate + Ammonia + NADPH + H+ (R00248, EC 1.4.1.13, 1.4.1.3). Catalysed by glutamate dehydrogenase (NAD(P)+): JO391_02980; glutamate synthase (NADPH) large chain: gltB (JO391_19540); glutamate synthase (NADPH) small chain: JO391_19530.
  L-Glutamine + 2-Oxoglutarate => L-Glutamate. 2 L-Glutamate + NADP+ <=> L-Glutamine + 2-Oxoglutarate + NADPH + H+ (R00114, EC 1.4.1.13). Catalysed by glutamate synthase (NADPH) large chain: gltB; glutamate synthase (NADPH) small chain: JO391_19530.
  L-Glutamate => L-Glutamine. ATP + L-Glutamate + Ammonia <=> ADP + Orthophosphate + L-Glutamine (R00253, EC 6.3.1.2). Catalysed by glutamine synthetase: JO391_18880, JO391_01350, JO391_01915, JO391_03395, JO391_03475, JO391_03485, JO391_07520, glnA (JO391_07715).
  L-Glutamine => Ammonia + L-Glutamate. L-Glutamine + H2O <=> L-Glutamate + Ammonia (R00256, EC 3.5.1.2, 6.3.5.5). Catalysed by carbamoyl-phosphate synthase large subunit: carB (JO391_10250); carbamoyl-phosphate synthase small subunit: carA (JO391_11580); phosphoribosylformylglycinamidine synthase subunit PurQ / glutaminase: purQ (JO391_12910).
  L-Glutamine => Carbamoyl phosphate. 2 ATP + L-Glutamine + HCO3- + H2O <=> 2 ADP + Orthophosphate + L-Glutamate + Carbamoyl phosphate (R00575, EC 6.3.5.5). Catalysed by carbamoyl-phosphate synthase large subunit: carB; carbamoyl-phosphate synthase small subunit: carA.
  L-Glutamine => D-Glucosamine 6-phosphate. L-Glutamine + D-Fructose 6-phosphate <=> L-Glutamate + D-Glucosamine 6-phosphate (R00768, EC 2.6.1.16). Catalysed by glutamine---fructose-6-phosphate transaminase (isomerizing): JO391_04250, glmS (JO391_05750).
  L-Glutamine => 5-Phosphoribosylamine. 5-Phosphoribosylamine + Diphosphate + L-Glutamate <=> L-Glutamine + 5-Phospho-alpha-D-ribose 1-diphosphate + H2O (R01072, EC 2.4.2.14). Catalysed by amidophosphoribosyltransferase: JO391_05235.
  (S)-1-Pyrroline-5-carboxylate <=> L-Glutamate. (S)-1-Pyrroline-5-carboxylate + NAD+ + 2 H2O <=> L-Glutamate + NADH + H+ (R00707, EC 1.2.1.88). Catalysed by RHH-type transcriptional regulator, proline utilization regulon repressor / proline dehydrogenase / delta 1-pyrroline-5-carboxylate dehydrogenase: putA (JO391_02920).
  (S)-1-Pyrroline-5-carboxylate <=> L-Glutamate. (S)-1-Pyrroline-5-carboxylate + NADP+ + 2 H2O <=> L-Glutamate + NADPH + H+ (R00708, EC 1.2.1.88). Catalysed by RHH-type transcriptional regulator, proline utilization regulon repressor / proline dehydrogenase / delta 1-pyrroline-5-carboxylate dehydrogenase: putA.
  Pyruvate => L-Alanine. L-Alanine + NAD+ + H2O <=> Pyruvate + Ammonia + NADH + H+ (R00396, EC 1.4.1.1). Catalysed by alanine dehydrogenase: ald (JO391_14625).
  L-Alanine => Pyruvate. L-Alanine + Glyoxylate <=> Pyruvate + Glycine (R00369, EC 2.6.1.44). Catalysed by alanine-glyoxylate transaminase / serine-glyoxylate transaminase / serine-pyruvate transaminase: JO391_00320, JO391_08775.
  L-Aspartate <=> Oxaloacetate. L-Aspartate + 2-Oxoglutarate <=> Oxaloacetate + L-Glutamate (R00355, EC 2.6.1.1). Catalysed by aspartate aminotransferase: JO391_07360.
  L-Aspartate <=> D-Aspartate (R00491, EC 5.1.1.13). Catalysed by aspartate racemase: JO391_06695.
  L-Aspartate => N6-(1,2-Dicarboxyethyl)-AMP. GTP + IMP + L-Aspartate <=> GDP + Orthophosphate + N6-(1,2-Dicarboxyethyl)-AMP (R01135, EC 6.3.4.4). Catalysed by adenylosuccinate synthase: JO391_01600.
  N6-(1,2-Dicarboxyethyl)-AMP => Fumarate. N6-(1,2-Dicarboxyethyl)-AMP <=> Fumarate + AMP (R01083, EC 4.3.2.2). Catalysed by adenylosuccinate lyase: JO391_07755.
  L-Aspartate => N-Carbamoyl-L-aspartate. Carbamoyl phosphate + L-Aspartate <=> Orthophosphate + N-Carbamoyl-L-aspartate (R01397, EC 2.1.3.2). Catalysed by aspartate carbamoyltransferase catalytic subunit: JO391_10435.
  L-Aspartate => N-(L-Arginino)succinate. ATP + L-Citrulline + L-Aspartate <=> AMP + Diphosphate + N-(L-Arginino)succinate (R01954, EC 6.3.4.5). Catalysed by argininosuccinate synthase: JO391_15605.
  N-(L-Arginino)succinate => Fumarate. N-(L-Arginino)succinate <=> Fumarate + L-Arginine (R01086, EC 4.3.2.1). Catalysed by argininosuccinate lyase: argH (JO391_14795).
